Organism: Pisum sativum
Source: MapMan bin assignment (PLAZA 5.0)

Genes assigned to this bin (1):
- Psat1g181760

MapMan bin: Protein homeostasis > protein quality control > smallHsp holdase chaperone activities > class-C-V protein
Identifier: 19.1.8.5
Parent bin: Protein homeostasis > protein quality control > smallHsp holdase chaperone activities
